# Protein biosynthesis > ribosome biogenesis > small ribosomal subunit (SSU) > SSU processome > pre-40S ribosomal subunit nuclear assembly > UtpC module > assembly factor (UTP22)

Organism: Musa acuminata
Source: MapMan bin assignment (PLAZA 5.0)

Genes assigned to this bin (1):
- Ma03_g31780

Identifier: 17.1.3.2.1.4.1
Parent bin: Protein biosynthesis > ribosome biogenesis > small ribosomal subunit (SSU) > SSU processome > pre-40S ribosomal subunit nuclear assembly > UtpC module
